MapMan bin: RNA processing > organelle machinery > pre-mRNA splicing > mitochondrial RNA splicing > group-II intron splicing
Species: Glycine max
Database: MapMan bin assignment (PLAZA 5.0)
Identifier: 16.11.4.2.1
Parent bin: RNA processing > organelle machinery > pre-mRNA splicing > mitochondrial RNA splicing
Child terms with annotated genes: RNA processing > organelle machinery > pre-mRNA splicing > mitochondrial RNA splicing > group-II intron splicing > splicing factor (MISF26) (1); RNA processing > organelle machinery > pre-mRNA splicing > mitochondrial RNA splicing > group-II intron splicing > splicing factor (MISF68) (1); RNA processing > organelle machinery > pre-mRNA splicing > mitochondrial RNA splicing > group-II intron splicing > splicing factor (MISF74) (1); RNA processing > organelle machinery > pre-mRNA splicing > mitochondrial RNA splicing > group-II intron splicing > type-I splicing factor (nMAT1/2) (4); RNA processing > organelle machinery > pre-mRNA splicing > mitochondrial RNA splicing > group-II intron splicing > type-II splicing factor (nMAT3/4) (3); RNA processing > organelle machinery > pre-mRNA splicing > mitochondrial RNA splicing > group-II intron splicing > RNA helicase (PMH) (4); RNA processing > organelle machinery > pre-mRNA splicing > mitochondrial RNA splicing > group-II intron splicing > splicing factor (mTERF) (1); RNA processing > organelle machinery > pre-mRNA splicing > mitochondrial RNA splicing > group-II intron splicing > trans-splicing factor (OTP43) (2); RNA processing > organelle machinery > pre-mRNA splicing > mitochondrial RNA splicing > group-II intron splicing > splicing factor (WTF9) (2); RNA processing > organelle machinery > pre-mRNA splicing > mitochondrial RNA splicing > group-II intron splicing > splicing factor (mCSF) (3); RNA processing > organelle machinery > pre-mRNA splicing > mitochondrial RNA splicing > group-II intron splicing > splicing factor (mPTH) (2)

RNA processing > organelle machinery > pre-mRNA splicing > mitochondrial RNA splicing > group-II intron splicing > splicing factor (MISF26) (1):
- LOC100789449 (pentatricopeptide repeat-containing protein At1g66345, mitochondrial)

RNA processing > organelle machinery > pre-mRNA splicing > mitochondrial RNA splicing > group-II intron splicing > splicing factor (MISF68) (1):
LOC100793425

RNA processing > organelle machinery > pre-mRNA splicing > mitochondrial RNA splicing > group-II intron splicing > splicing factor (MISF74) (1):
Glyma.03G261200

RNA processing > organelle machinery > pre-mRNA splicing > mitochondrial RNA splicing > group-II intron splicing > type-I splicing factor (nMAT1/2) (4):
Glyma.13G218051, LOC100789815, LOC100790995, LOC100810812

RNA processing > organelle machinery > pre-mRNA splicing > mitochondrial RNA splicing > group-II intron splicing > type-II splicing factor (nMAT3/4) (3):
- LOC100784683 (nuclear intron maturase 4, mitochondrial)
- LOC100812449 (nuclear intron maturase 3, mitochondrial)
- LOC112999758 (nuclear intron maturase 3, mitochondrial)

RNA processing > organelle machinery > pre-mRNA splicing > mitochondrial RNA splicing > group-II intron splicing > RNA helicase (PMH) (4):
- LOC100815635 (DEAD-box ATP-dependent RNA helicase 53, mitochondrial)
- LOC100778436 (DEAD-box ATP-dependent RNA helicase 53, mitochondrial)
- LOC100802553 (DEAD-box ATP-dependent RNA helicase 53, mitochondrial)
- LOC100786041 (DEAD-box ATP-dependent RNA helicase 53, mitochondrial)

RNA processing > organelle machinery > pre-mRNA splicing > mitochondrial RNA splicing > group-II intron splicing > splicing factor (mTERF) (1):
LOC100809590

RNA processing > organelle machinery > pre-mRNA splicing > mitochondrial RNA splicing > group-II intron splicing > trans-splicing factor (OTP43) (2):
- LOC100306721 (pentatricopeptide repeat-containing protein At1g74900, mitochondrial)
- LOC100808784 (pentatricopeptide repeat-containing protein At1g74900, mitochondrial)

RNA processing > organelle machinery > pre-mRNA splicing > mitochondrial RNA splicing > group-II intron splicing > splicing factor (WTF9) (2):
- LOC100808365 (protein WHAT'S THIS FACTOR 9, mitochondrial)
- LOC102666656 (protein WHAT'S THIS FACTOR 9, mitochondrial)

RNA processing > organelle machinery > pre-mRNA splicing > mitochondrial RNA splicing > group-II intron splicing > splicing factor (mCSF) (3):
- LOC100789092 (CRS2-associated factor 2, mitochondrial)
- LOC100789954 (CRS2-associated factor 1, mitochondrial)
- LOC100808888 (CRS2-associated factor 2, mitochondrial)

RNA processing > organelle machinery > pre-mRNA splicing > mitochondrial RNA splicing > group-II intron splicing > splicing factor (mPTH) (2):
LOC100786518 LOC100808506
